L-serine biosynthesis in Moraxella caprae

Class: Amino-acid biosynthesis. Proteins placed by automatic annotation (unreviewed entries).

Sub-pathway: L-serine from 3-phospho-D-glycerate
Step 1 of 3: phosphoglycerate dehydrogenase (EC 1.1.1.95); 2-oxoglutarate reductase (EC 1.1.1.399). Genes: serA_1 (NCTC12877_02601, A0A378R6L8)
  (2R)-3-phosphoglycerate + NAD(+) = 3-phosphooxypyruvate + NADH + H(+) [RHEA:12641]
  (R)-2-hydroxyglutarate + NAD(+) = 2-oxoglutarate + NADH + H(+) [RHEA:49612]
Step 2 of 3: phosphoserine transaminase (EC 2.6.1.52). Genes: serC (NCTC12877_02022, A0A378R140)
  O-phospho-L-serine + 2-oxoglutarate = 3-phosphooxypyruvate + L-glutamate [RHEA:14329]
  4-(phosphooxy)-L-threonine + 2-oxoglutarate = (R)-3-hydroxy-2-oxo-4-phosphooxybutanoate + L-glutamate [RHEA:16573]
Step 3 of 3: phosphoserine phosphatase (EC 3.1.3.3). Genes: serB (NCTC12877_00820, A0A378QZN3)
  O-phospho-L-serine + H2O = L-serine + phosphate [RHEA:21208]
  O-phospho-D-serine + H2O = D-serine + phosphate [RHEA:24873]
